N-acetylmuramate degradation in Fictibacillus arsenicus

Class: Amino-sugar metabolism. Proteins placed by automatic annotation (unreviewed entries).

Member: N-acetylmuramic acid 6-phosphate etherase (EC 4.2.1.126). Genes: murQ (ABE41_014995, A0A1B1Z7C1)
  N-acetyl-D-muramate 6-phosphate + H2O = N-acetyl-D-glucosamine 6-phosphate + (R)-lactate [RHEA:26410]
